Bacterial secretion system - Lawsonia intracellularis N343
KEGG pathway lir03070
Organism: Lawsonia intracellularis N343 (Prokaryotes > Bacteria > Thermodesulfobacteriota > Lawsonia)
The steps and any description are KEGG's general ones. This genome's genes are matched to them by orthology.
Class: Environmental Information Processing > Membrane transport

Genes
- sctF (LAW_00561): type III secretion system protein [K03221]
- sctO (LAW_00555): type III secretion system protein [K04056]
- sctC (LAW_01196): YscC/HrcC family type III secretion outer membrane protein [K03219]
- LAW_01189: type III secretion system regulator YopN/LcrE/InvE/MxiC [K04058]
- sctJ_2 (LAW_00559): type III secretion system protein [K03222]
- sctJ_1 (LAW_01200): type III secretion apparatus protein, YscJ/HrcJ family [K03222]
- sctR (LAW_00553): type III secretion system protein [K03226]
- sctS (LAW_00567): type III secretion system protein [K03227]
- sctT (LAW_00568): type III secretion protein [K03228]
- sctU (LAW_00569): type III secretion system protein [K03229]
- sctV (LAW_00566): type III secretion pore protein [K03230]
- sctN (LAW_00556): type III secretion system ATPase [K03224; EC 7.4.2.8]
- sctQ_1 (LAW_00554): type III secretion system protein [K03225]
- sctQ_2 (LAW_01203): type III secretion system apparatus protein YscQ/HrcQ [K03225]
- sctL (LAW_00557): type III secretion system protein [K03223]
- LAW_01201: type III secretion apparatus protein, HrpE/YscL family [K03223]
- secD (LAW_00047): preprotein translocase subunit SecD [K03072]
- secF (LAW_00046): preprotein translocase subunit SecF [K03074]
- secE (LAW_00965): preprotein translocase, SecE subunit [K03073]
- secG (LAW_01173): preprotein translocase subunit SecG [K03075]
- secY (LAW_01013): preprotein translocase subunit SecY [K03076]
- yajC (LAW_00048): preprotein translocase subunit YajC [K03210]
- LAW_01111: membrane protein insertase, YidC/Oxa1 family [K03217]
- secA (LAW_00650): preprotein translocase subunit SecA [K03070; EC 7.4.2.8]
- LAW_00334: signal recognition particle-docking protein FtsY [K03110]
- LAW_00594: signal recognition particle protein [K03106; EC 3.6.5.4]
- LAW_00379: twin-arginine translocation protein, TatA/E [K03116]
- LAW_00608: twin-arginine translocation protein TatB [K03117]
- tatC (LAW_00607): Sec-independent protein translocase subunit TatC [K03118]
